# Glyoxylate and dicarboxylate metabolism - Mammaliicoccus vitulinus
KEGG pathway mvt00630
Organism: Mammaliicoccus vitulinus (Prokaryotes > Bacteria > Bacilli > Mammaliicoccus)
The steps and any description are KEGG's general ones. This genome's genes are matched to them by orthology.
Class: Metabolism > Carbohydrate metabolism

## Glyoxylate cycle (module M00012, partly present)
1) Acetyl-CoA + Oxaloacetate <=> Citrate. Citrate + CoA <=> Acetyl-CoA + H2O + Oxaloacetate (R00351, EC 2.3.3.1). Catalysed by citrate synthase: I6J10_05965.
2) Citrate <=> cis-Aconitate. Citrate <=> cis-Aconitate + H2O (R01325, EC 4.2.1.3). Catalysed by aconitate hydratase: acnA (I6J10_04160).
3) cis-Aconitate <=> Isocitrate. Isocitrate <=> cis-Aconitate + H2O (R01900, EC 4.2.1.3). Catalysed by aconitate hydratase: acnA.
4) Isocitrate => Glyoxylate. Reaction R00479. No gene is listed for this step.
5) Acetyl-CoA + Glyoxylate => (S)-Malate. Reaction R00472 or R00473 then R10612. No gene is listed for this step.
6) (S)-Malate <=> Oxaloacetate. (S)-Malate + NAD+ <=> Oxaloacetate + NADH + H+ (R00342, EC 1.1.1.37). Catalysed by malate dehydrogenase: mdh (I6J10_05955).

## Further reactions
  Acetyl-CoA => Acetoacetyl-CoA. 2 Acetyl-CoA <=> CoA + Acetoacetyl-CoA (R00238, EC 2.3.1.9). Catalysed by acetyl-CoA C-acetyltransferase: I6J10_02300, I6J10_10570.
  2-Phosphoglycolate => Glycolate. 2-Phosphoglycolate + H2O <=> Glycolate + Orthophosphate (R01334, EC 3.1.3.18). Catalysed by phosphoglycolate phosphatase: I6J10_12005.
  Glycolate + Oxygen <=> Glyoxylate + Hydrogen peroxide (R00475, EC 1.1.3.15). Catalysed by glycolate dehydrogenase iron-sulfur subunit: I6J10_08105.
  Hydrogen peroxide => Oxygen. 2 Hydrogen peroxide <=> Oxygen + 2 H2O (R00009, EC 1.11.1.6). Catalysed by catalase: I6J10_08875, I6J10_12600.
  Glycine => L-Serine. 5,10-Methylenetetrahydrofolate + Glycine + H2O <=> Tetrahydrofolate + L-Serine (R00945, EC 2.1.2.1). Catalysed by glycine hydroxymethyltransferase: I6J10_07915.
  Hydroxypyruvate => D-Glycerate. D-Glycerate + NAD+ <=> Hydroxypyruvate + NADH + H+ (R01388, EC 1.1.1.26). Catalysed by glyoxylate reductase: I6J10_01700.
  Glycine => Ammonia. Glycine + Tetrahydrofolate + NAD+ <=> 5,10-Methylenetetrahydrofolate + Ammonia + CO2 + NADH + H+ (R01221, EC 1.4.1.27). Catalysed by glycine cleavage system P protein (glycine dehydrogenase) subunit 1: gcvPA (I6J10_05125); glycine cleavage system P protein (glycine dehydrogenase) subunit 2: gcvPB (I6J10_05120); dihydrolipoyl dehydrogenase: lpdA (I6J10_02655), lpdA (I6J10_05010); glycine cleavage system T protein (aminomethyltransferase): gcvT (I6J10_05130); glycine cleavage system H protein: gcvH (I6J10_01535).
  Formate <=> CO2. Formate + NAD+ <=> H+ + CO2 + NADH (R00519, EC 1.17.1.9). Catalysed by formate dehydrogenase major subunit: fdhF (I6J10_08840).
  Glycolate => Glyoxylate. Glycolate + Acceptor <=> Glyoxylate + Reduced acceptor (R00476, EC 1.1.99.14). Catalysed by glycolate dehydrogenase iron-sulfur subunit: I6J10_08105.
  Glycolate <=> Glyoxylate. Glycolate + NAD+ <=> Glyoxylate + NADH + H+ (R00717, EC 1.1.1.26). Catalysed by glyoxylate reductase: I6J10_01700.
  L-Glutamate => L-Glutamine. ATP + L-Glutamate + Ammonia <=> ADP + Orthophosphate + L-Glutamine (R00253, EC 6.3.1.2). Catalysed by glutamine synthetase: glnA (I6J10_03955).
  D-Glycerate => 2-Phospho-D-glycerate. D-Glycerate + ATP <=> 2-Phospho-D-glycerate + ADP (R08572, EC 2.7.1.165). Catalysed by glycerate 2-kinase: I6J10_01090, I6J10_03585, I6J10_04275.
  Acetate => Acetyl-CoA. ATP + Acetate + CoA <=> AMP + Diphosphate + Acetyl-CoA (R00235, EC 6.2.1.1). Catalysed by acetyl-CoA synthetase: acsA (I6J10_06170), I6J10_10325.
  4-Hydroxy-2-oxoglutarate <=> Pyruvate + Glyoxylate (R00470, EC 4.1.3.42). Catalysed by 2-dehydro-3-deoxyphosphogluconate aldolase / (4S)-4-hydroxy-2-oxoglutarate aldolase: I6J10_01615.
  N-Formylderivatives => Formate. 10-Formyltetrahydrofolate + H2O <=> Formate + Tetrahydrofolate (R00944, EC 3.5.1.10). Catalysed by formyltetrahydrofolate deformylase: purU (I6J10_08970).
  N-Formylderivatives => Formate. L-Formylkynurenine + H2O <=> Formate + L-Kynurenine (R01959, EC 3.5.1.9). Catalysed by arylformamidase: I6J10_09845.

## Modules complete in this genome
  Glycine cleavage system (M00621)
